Organism: Acer truncatum
Source: MapMan bin assignment (PLAZA 5.0)

Genes assigned to this bin (9):
Atru.chr11.1941, Atru.chr6.25, Atru.chr6.24, Atru.chr12.430, Atru.chr3.3928, Atru.chr3.3857, Atru.chr3.3927, Atru.chr12.429, Atru.chr5.316

MapMan bin: Chromatin organisation > DNA methylation > RNA-directed DNA methylation (RdDM) pathway > regulatory protein (IDN/IDP)
Identifier: 12.5.1.4
Parent bin: Chromatin organisation > DNA methylation > RNA-directed DNA methylation (RdDM) pathway
